beta-Lactam resistance - Vagococcus coleopterorum
KEGG pathway vah01501
Organism: Vagococcus coleopterorum (Prokaryotes > Bacteria > Bacilli > Vagococcus)
The steps and any description are KEGG's general ones. This genome's genes are matched to them by orthology.
Only part of this genome's gene assignments is listed here.
Class: Human Diseases > Drug resistance: antimicrobial

Interactions and regulation (reference wiring, genes placed by orthology):
G7081_05225 [ampC] inhibits beta-Lactam antibiotics.
beta-Lactam antibiotics inhibits G7081_05065 [mrcA], G7081_06410 [pbp1b], G7081_00740 [pbp2A] and G7081_00010 [pbp2X].

Genes:
G7081_05225: serine hydrolase [K01467; EC 3.5.2.6]
G7081_06410: penicillin-binding protein [K03693]
G7081_05065: PBP1A family penicillin-binding protein [K05366; EC 2.4.99.28, 3.4.16.4]
G7081_00740: PBP1A family penicillin-binding protein [K12555; EC 2.4.99.28, 3.4.16.4]
G7081_00010: penicillin-binding protein 2 [K12556]
